Organism: Homo sapiens

Components:
- IRS1 (Insulin receptor substrate 1, UniProt P35568)
- FGFBP2 (Fibroblast growth factor-binding protein 2, UniProt Q9BYJ0)
- FKBP7 (Peptidyl-prolyl cis-trans isomerase FKBP7, UniProt Q9Y680)

hu.MAP: huMAP3_12541.1
Evidence: machine learning method evidence used in automatic assertion (ECO:0008004)

Complex: Predicted complex FGFBP2-FKBP7-IRS1
Complex Portal accession: CPX-18097